Ubiquitin mediated proteolysis - Phodopus roborovskii (desert hamster)
KEGG pathway prob04120
Organism: Phodopus roborovskii (desert hamster) (Eukaryotes > Animals > Mammals > Rodents)
Genes are placed on KEGG's reference pathway by orthology. The organism may not use every step.
Class: Genetic Information Processing > Folding, sorting and degradation

## Genes
  Cdc34 (127216665): ubiquitin-conjugating enzyme E2 R1 isoform X1 [K02207; EC 2.3.2.23]
  Ube2r2 (127224529): ubiquitin-conjugating enzyme E2 R2 [K02207; EC 2.3.2.23]
  Uba52 (127217207): ubiquitin-60S ribosomal protein L40 [K02927]
  127225578: ubiquitin-40S ribosomal protein S27a-like [K02977]
  Rps27a (127234025): ubiquitin-40S ribosomal protein S27a [K02977]
  127238325: LOW QUALITY PROTEIN: ubiquitin-40S ribosomal protein S27a-like [K02977]
  Skp1 (127219311): S-phase kinase-associated protein 1 [K03094]
  127221031: S-phase kinase-associated protein 1 [K03094]
  Traf6 (127222196): TNF receptor-associated factor 6 [K03175; EC 2.3.2.27]
  127214691: ubiquitin-like modifier-activating enzyme 1 Y [K03178; EC 6.2.1.45]
  127214692: ubiquitin-like modifier-activating enzyme 1 Y [K03178; EC 6.2.1.45]
  127214800: LOW QUALITY PROTEIN: ubiquitin-like modifier-activating enzyme 1 Y [K03178; EC 6.2.1.45]
  127217719: ubiquitin-like modifier-activating enzyme 1 Y [K03178; EC 6.2.1.45]
  Uba1 (127218278): ubiquitin-like modifier-activating enzyme 1 [K03178; EC 6.2.1.45]
  Cul1 (127214339): cullin 1 [K03347]
  127216131: cullin 1 [K03347]
  Anapc1 (127221470): anaphase-promoting complex subunit 1 [K03348]
  Anapc2 (127222584): anaphase-promoting complex subunit 2 [K03349]
  Cdc27 (127217750): anaphase-promoting complex subunit 3 [K03350]
  Anapc4 (127213636): anaphase-promoting complex subunit 4 [K03351]
  Anapc5 (127216077): anaphase-promoting complex subunit 5 [K03352]
  Cdc16 (127220288): anaphase-promoting complex subunit 6 [K03353]
  Anapc7 (127216071): anaphase-promoting complex subunit 7 [K03354]
  Cdc23 (127235187): anaphase-promoting complex subunit 8 [K03355]
  Anapc10 (127237491): anaphase-promoting complex subunit 10 [K03357]
  Anapc11 (127220337): anaphase-promoting complex subunit 11 [K03358]
  Cdc26 (127224760): anaphase-promoting complex subunit 12 [K03359]
  Fbxw11 (127219444): F-box and WD-40 domain protein 1/11 [K03362]
  Btrc (127233234): F-box and WD-40 domain protein 1/11 [K03362]
  Cdc20 (127225253): cell division cycle 20, cofactor of APC complex [K03363]
  Fzr1 (127216555): cell division cycle 20-like protein 1, cofactor of APC complex [K03364]
  Rbx1 (127225828): E3 ubiquitin-protein ligase RBX1 [K03868; EC 2.3.2.32]
  Cul3 (127226496): cullin 3 [K03869]
  Cul2 (127237462): cullin 2 [K03870]
  Vhl (127236149): von Hippel-Lindau disease tumor supressor [K03871]
  Eloc (127231069): elongin-C [K03872]
  Elob (127219589): elongin-B [K03873]
  Skp2 (127220633): F-box and leucine-rich repeat protein 1 (S-phase kinase-associated protein 2) [K03875]
  Map3k1 (127221136): mitogen-activated protein kinase kinase kinase 1 [K04416; EC 2.7.11.25]
  Siah1 (127229939): E3 ubiquitin-protein ligase SIAH1 isoform X1 [K04506; EC 2.3.2.27]
  127213431: ubiquitin-conjugating enzyme E2 L3-like [K04552; EC 2.3.2.23]
  127217761: ubiquitin-conjugating enzyme E2 L3-like [K04552; EC 2.3.2.23]
  Ube2l3 (127226939): ubiquitin-conjugating enzyme E2 L3 [K04552; EC 2.3.2.23]
  Ube2l6 (127222336): ubiquitin/ISG15-conjugating enzyme E2 L6 [K04553; EC 2.3.2.23]
  Ube2j2 (127213423): ubiquitin-conjugating enzyme E2 J2 isoform X1 [K04554; EC 2.3.2.23]
  Ube2g2 (127224141): ubiquitin-conjugating enzyme E2 G2 [K04555; EC 2.3.2.23]
  Prkn (127237704): E3 ubiquitin-protein ligase parkin [K04556; EC 2.3.2.31]
  Ube2k (127232341): ubiquitin-conjugating enzyme E2 K [K04649; EC 2.3.2.23]
  Smurf2 (127218217): E3 ubiquitin-protein ligase SMURF2 [K04678; EC 2.3.2.26]
  Smurf1 (127237278): E3 ubiquitin-protein ligase SMURF1 isoform X1 [K04678; EC 2.3.2.26]
  Socs1 (127219667): LOW QUALITY PROTEIN: suppressor of cytokine signaling 1 [K04694]
  127223018: LOW QUALITY PROTEIN: suppressor of cytokine signaling 1-like [K04694]
  Socs3 (127219795): suppressor of cytokine signaling 3 [K04696]
  Pias1 (127231863): E3 SUMO-protein ligase PIAS1 [K04706; EC 2.3.2.-]
  Cbl (127231592): E3 ubiquitin-protein ligase CBL [K04707; EC 2.3.2.27]
  Xiap (127218100): E3 ubiquitin-protein ligase XIAP [K04725; EC 2.3.2.27]
  Wwp2 (127234655): NEDD4-like E3 ubiquitin-protein ligase WWP2 [K05630; EC 2.3.2.26]
  Itch (127228095): E3 ubiquitin-protein ligase Itchy homolog isoform X1 [K05632; EC 2.3.2.26]
  Wwp1 (127232370): NEDD4-like E3 ubiquitin-protein ligase WWP1 [K05633; EC 2.3.2.26]
  Mdm2 (127215724): E3 ubiquitin-protein ligase Mdm2 [K06643; EC 2.3.2.27]
  Ube2c (127223779): ubiquitin-conjugating enzyme E2 C [K06688; EC 2.3.2.23]
  127218427: ubiquitin-conjugating enzyme E2 D2 [K06689; EC 2.3.2.23]
  Ube2d3 (127222977): ubiquitin-conjugating enzyme E2 D3 [K06689; EC 2.3.2.23]
  Ube2d1 (127224085): ubiquitin-conjugating enzyme E2 D1 isoform X1 [K06689; EC 2.3.2.23]
  127227014: ubiquitin-conjugating enzyme E2 D3 [K06689; EC 2.3.2.23]
  127229346: LOW QUALITY PROTEIN: ubiquitin-conjugating enzyme E2 D2B-like [K06689; EC 2.3.2.23]
  127232076: ubiquitin-conjugating enzyme E2 D2B [K06689; EC 2.3.2.23]
  Ube2d4 (127233888): ubiquitin-conjugating enzyme E2 D4 isoform X1 [K06689; EC 2.3.2.23]
  Ube2d2 (127235176): ubiquitin-conjugating enzyme E2 D2 [K06689; EC 2.3.2.23]
  Rhobtb1 (127224073): Rho-related BTB domain-containing protein 1/2 [K07868]
  Rhobtb2 (127230205): Rho-related BTB domain-containing protein 1/2 [K07868]
  Mid1 (127214466): E3 ubiquitin-protein ligase Midline-1 isoform X1 [K08285; EC 2.3.2.27]
  Ubb (127219148): polyubiquitin-B isoform X1 [K08770]
  Ubc (127236973): polyubiquitin-C isoform X1 [K08770]
  Stub1 (127219496): E3 ubiquitin-protein ligase CHIP [K09561; EC 2.3.2.27]
  Pml (127231823): E3 SUMO-protein ligase PML [K10054; EC 2.3.2.-]
  Fbxo2 (127213351): F-box protein 2 [K10099]
  Ddb2 (127222248): DNA damage-binding protein 2 [K10140]
  Cop1 (127223458): E3 ubiquitin-protein ligase COP1 isoform X1 [K10143; EC 2.3.2.27]
  Rchy1 (127232390): RING finger and CHY zinc finger domain-containing protein 1 [K10144; EC 2.3.2.27]
  Fbxw7 (127232976): F-box and WD-40 domain protein 7 [K10260]
  Fbxw8 (127216007): F-box and WD-40 domain protein 8 [K10264]
  Fbxo4 (127220601): F-box protein 4 [K10291]
  Klhl13 (127217438): kelch-like protein 9/13 [K10447]
  Klhl9 (127224930): kelch-like protein 9/13 [K10447]
  Keap1 (127231272): kelch-like protein 19 [K10456]
  Ercc8 (127220999): DNA excision repair protein ERCC-8 [K10570]
  Det1 (127238130): de-etiolated-1 [K10571]
  Ube2a (127217427): ubiquitin-conjugating enzyme E2 A isoform X1 [K10573; EC 2.3.2.23]
  Ube2b (127219319): ubiquitin-conjugating enzyme E2 B [K10574; EC 2.3.2.23]
  Ube2g1 (127218956): ubiquitin-conjugating enzyme E2 G1 isoform X1 [K10575; EC 2.3.2.23]
  Ube2h (127215404): ubiquitin-conjugating enzyme E2 H isoform X1 [K10576; EC 2.3.2.23]
  Ube2i (127219518): ubiquitin-conjugating enzyme E2 I [K10577]
  Ube2j1 (127224470): ubiquitin-conjugating enzyme E2 J1 isoform X1 [K10578; EC 2.3.2.23]
  Ube2m (127239001): NEDD8-conjugating enzyme Ubc12 [K10579; EC 2.3.2.34]
  127221310: ubiquitin-conjugating enzyme E2 N [K10580; EC 2.3.2.23]
  Ube2n (127237875): ubiquitin-conjugating enzyme E2 N [K10580; EC 2.3.2.23]
  Ube2o (127219487): (E3-independent) E2 ubiquitin-conjugating enzyme [K10581; EC 2.3.2.24]
  127218218: ubiquitin-conjugating enzyme E2 Q2 [K10582; EC 2.3.2.23]
  Ube2ql1 (127220846): LOW QUALITY PROTEIN: ubiquitin-conjugating enzyme E2Q-like protein 1 [K10582; EC 2.3.2.23]
  Ube2q2 (127231773): ubiquitin-conjugating enzyme E2 Q2 isoform X1 [K10582; EC 2.3.2.23]
  Ube2q1 (127233071): ubiquitin-conjugating enzyme E2 Q1 [K10582; EC 2.3.2.23]
  Ube2s (127238578): ubiquitin-conjugating enzyme E2 S [K10583; EC 2.3.2.23]
  Ube2u (127224864): ubiquitin-conjugating enzyme E2 U [K10584; EC 2.3.2.23]
  Ube2z (127237769): ubiquitin-conjugating enzyme E2 Z [K10585; EC 2.3.2.23]
  Birc6 (127220133): baculoviral IAP repeat-containing protein 6 isoform X1 [K10586; EC 2.3.2.23]
  Ube3a (127213877): ubiquitin-protein ligase E3A isoform X1 [K10587; EC 2.3.2.26]
  Ube3b (127215959): ubiquitin-protein ligase E3B isoform X1 [K10588; EC 2.3.2.26]
  Ube3c (127235717): ubiquitin-protein ligase E3C isoform X1 [K10589; EC 2.3.2.26]
  127226263: LOW QUALITY PROTEIN: E3 ubiquitin-protein ligase TRIP12-like [K10590; EC 2.3.2.26]
  Trip12 (127226515): LOW QUALITY PROTEIN: E3 ubiquitin-protein ligase TRIP12 [K10590; EC 2.3.2.26]
  Nedd4 (127231695): E3 ubiquitin-protein ligase NEDD4 [K10591; EC 2.3.2.26]
  Huwe1 (127217689): E3 ubiquitin-protein ligase HUWE1 isoform X1 [K10592; EC 2.3.2.26]
  Ubr5 (127235424): E3 ubiquitin-protein ligase UBR5 isoform X1 [K10593; EC 2.3.2.26]
  Herc1 (127231919): probable E3 ubiquitin-protein ligase HERC1 isoform X1 [K10594; EC 2.3.2.26]
  Herc2 (127213819): E3 ubiquitin-protein ligase HERC2 [K10595; EC 2.3.2.26]
  Ube4a (127231624): ubiquitin conjugation factor E4 A [K10596; EC 2.3.2.27]
  Ube4b (127213548): ubiquitin conjugation factor E4 B isoform X1 [K10597; EC 2.3.2.27]
  Ppil2 (127226944): RING-type E3 ubiquitin-protein ligase PPIL2 [K10598; EC 5.2.1.8]
  Prpf19 (127228864): pre-mRNA-processing factor 19 isoform X1 [K10599; EC 2.3.2.27]
  Ubox5 (127221438): RING finger protein 37 isoform X1 [K10600; EC 2.3.2.27]
  Syvn1 (127228739): E3 ubiquitin-protein ligase synoviolin [K10601; EC 2.3.2.27]
  Nhlrc1 (127229271): E3 ubiquitin-protein ligase NHLRC1 [K10602; EC 2.3.2.27]
  Aire (127223866): autoimmune regulator [K10603]
  Mgrn1 (127219622): E3 ubiquitin-protein ligase MGRN1 isoform X1 [K10604; EC 2.3.2.27]
  Brca1 (127216728): breast cancer type 1 susceptibility protein [K10605; EC 2.3.2.27]
  Fancl (127233862): E3 ubiquitin-protein ligase FANCL isoform X1 [K10606; EC 2.3.2.27]
  Trim32 (127224880): E3 ubiquitin-protein ligase TRIM32 [K10607; EC 2.3.2.27]
  Trim37 (127225221): E3 ubiquitin-protein ligase TRIM37 isoform X1 [K10608; EC 2.3.2.27]
  Cul4b (127217443): cullin 4 [K10609]
  Cul4a (127220267): cullin 4 [K10609]
  Ddb1 (127228856): DNA damage-binding protein 1 [K10610]
  Rnf7 (127238271): RING-box protein 2 [K10611]
  Cul5 (127231746): cullin 5 [K10612]
  Cul7 (127236793): cullin 7 [K10613]
  Herc3 (127235781): probable E3 ubiquitin-protein ligase HERC3 [K10614; EC 2.3.2.26]
  Herc4 (127224055): probable E3 ubiquitin-protein ligase HERC4 isoform X1 [K10615; EC 2.3.2.26]
  Sae1 (127238348): SUMO-activating enzyme subunit 1 [K10684; EC 6.2.1.45]
  Uba2 (127238663): SUMO-activating enzyme subunit 2 [K10685; EC 6.2.1.45]
  Uba3 (127236076): NEDD8-activating enzyme E1 catalytic subunit isoform X1 [K10686; EC 6.2.1.64]
  127214429: NEDD8-conjugating enzyme UBE2F-like [K10687; EC 2.3.2.34]
  127217489: NEDD8-conjugating enzyme UBE2F-like [K10687; EC 2.3.2.34]
  Ube2f (127226689): NEDD8-conjugating enzyme UBE2F isoform X1 [K10687; EC 2.3.2.34]
  127228014: NEDD8-conjugating enzyme UBE2F-like [K10687; EC 2.3.2.34]
  127231546: NEDD8-conjugating enzyme UBE2F-like [K10687; EC 2.3.2.34]
  Ube2w (127231064): ubiquitin-conjugating enzyme E2 W [K10688; EC 2.3.2.23, 2.3.2.25]
  Uba7 (127236792): ubiquitin-like modifier-activating enzyme 7 isoform X1 [K10698; EC 6.2.1.45]
  Uba6 (127232498): ubiquitin-like modifier-activating enzyme 6 [K10699; EC 6.2.1.45]
  Anapc13 (127237802): anaphase-promoting complex subunit 13 [K12456]
  Nedd4l (127234264): E3 ubiquitin-protein ligase NEDD4-like isoform X1 [K13305; EC 2.3.2.26]
  127232873: baculoviral IAP repeat-containing protein 2 isoform X1 [K16060]
  Birc7 (127222534): baculoviral IAP repeat-containing protein 7/8 [K16061]
  Pias2 (127235054): E3 SUMO-protein ligase PIAS2 [K16063; EC 2.3.2.-]
  Pias3 (127232579): E3 SUMO-protein ligase PIAS3 [K16064; EC 2.3.2.-]
  Pias4 (127216553): E3 SUMO-protein ligase PIAS4 isoform X1 [K16065; EC 2.3.2.27]
  Ube2e3 (127222370): ubiquitin-conjugating enzyme E2 E3 [K20217; EC 2.3.2.23]
  Ube2e1 (127238227): ubiquitin-conjugating enzyme E2 E1 [K20217; EC 2.3.2.23]
  127238251: ubiquitin-conjugating enzyme E2 E2 [K20217; EC 2.3.2.23]
  Cblb (127227249): E3 ubiquitin-protein ligase CBL-B isoform X1 [K22517; EC 2.3.2.27]
  Cblc (127238846): E3 ubiquitin-protein ligase CBL-C isoform X1 [K22518; EC 2.3.2.27]
  Anapc15 (127227997): anaphase-promoting complex subunit 15 [K25228]
  Anapc16 (127224023): anaphase-promoting complex subunit 16 [K25229]
